Gut microbiome atlas model msp_0539: Butanoate metabolism
Organism: unclassified Roseburia (metagenomic species pangenome msp_0539)
7 reactions.
The model file names no subsystems; reactions are grouped by the subsystem or pathway that their identifiers have in BiGG, VMH, KEGG or MetaCyc, so a group may be only a fragment of its pathway.

1. butyraldehyde:NAD+ oxidoreductase (CoA-acetylating) (rxn00869), EC 1.2.1.10, 1.2.1.57
   NAD + CoA + Butanal => NADH + H+ + Butyryl-CoA  (cytosol)

2. Butanoyl-CoA:orthophosphate butanoyltransferase (rxn00871), EC 2.3.1.19
   Phosphate + H+ + Butyryl-CoA <=> CoA + Butanoylphosphate  (cytosol)

3. ATP:butyrate 1-phosphotransferase (rxn01236), EC 2.7.2.7
   ADP + Butanoylphosphate => ATP + H+ + Butyrate  (cytosol)

4. 4-Hydroxybutanoate:NAD+ oxidoreductase (rxn01201), EC 1.1.1.61
   NADH + H+ + 4-Oxobutanoate => NAD + 4-Hydroxybutanoate  (cytosol)

5. acetyl-CoA: 4-hydroxybutanoate CoA transferase (rxn03641), EC 2.8.3.-
   Acetyl-CoA + 4-Hydroxybutanoate <=> Acetate + 4-Hydroxybutyryl-CoA  (cytosol)

6. 4-hydroxybutyryl-CoA dehydratase (rxn03642), EC 4.2.1.120
   4-Hydroxybutyryl-CoA <=> H2O + 3-Butenoyl-CoA  (cytosol)

7. Vinylacetyl-CoA delta3-delta2-isomerase (rxn02171), EC 5.3.3.3
   3-Butenoyl-CoA <=> Crotonyl-CoA  (cytosol)